Peptidoglycan biosynthesis in Streptococcus ferus

Class: Cell wall biogenesis. Proteins placed by automatic annotation (unreviewed entries).

Member: tetrahydrofolate synthase (EC 6.3.2.17). Genes: fgs (NCTC12278_01004, A0A2X3VRT2)
  (6S)-5,6,7,8-tetrahydrofolyl-(gamma-L-Glu)(n) + L-glutamate + ATP = (6S)-5,6,7,8-tetrahydrofolyl-(gamma-L-Glu)(n+1) + ADP + phosphate + H(+) [RHEA:10580]
Member: D-alanine--D-alanine ligase (EC 6.3.2.4). Genes: ddl (NCTC12278_00555, A0A2X3VPV9)
  2 D-alanine + ATP = D-alanyl-D-alanine + ADP + phosphate + H(+) [RHEA:11224]
Member: UDP-N-acetylmuramate dehydrogenase (EC 1.3.1.98). Genes: murB (NCTC12278_00999, A0A2X3VG48)
  UDP-N-acetyl-alpha-D-muramate + NADP(+) = UDP-N-acetyl-3-O-(1-carboxyvinyl)-alpha-D-glucosamine + NADPH + H(+) [RHEA:12248]
Member: glutamate racemase (EC 5.1.1.3). Genes: murI (NCTC12278_01522, A0A2X3Y0V6)
  L-glutamate = D-glutamate [RHEA:12813]
Member: UDP-N-acetylmuramoyl-L-alanine--D-glutamate ligase (EC 6.3.2.9). Genes: murD (NCTC12278_00506, A0A2X3XYY1)
  UDP-N-acetyl-alpha-D-muramoyl-L-alanine + D-glutamate + ATP = UDP-N-acetyl-alpha-D-muramoyl-L-alanyl-D-glutamate + ADP + phosphate + H(+) [RHEA:16429]
Member: UDP-N-acetylmuramoyl-L-alanyl-D-glutamate--L-lysine ligase (EC 6.3.2.7). Genes: murE (NCTC12278_01481, A0A2X3Y264)
  UDP-N-acetyl-alpha-D-muramoyl-L-alanyl-D-glutamate + L-lysine + ATP = UDP-N-acetyl-alpha-D-muramoyl-L-alanyl-gamma-D-glutamyl-L-lysine + ADP + phosphate + H(+) [RHEA:17969]
Member: UDP-N-acetylglucosamine 1-carboxyvinyltransferase (EC 2.5.1.7). Genes: murA (NCTC12278_00659, A0A2X3VKJ5), murAB (NCTC12278_00621, A0A2X3XXC0)
  phosphoenolpyruvate + UDP-N-acetyl-alpha-D-glucosamine = UDP-N-acetyl-3-O-(1-carboxyvinyl)-alpha-D-glucosamine + phosphate [RHEA:18681]
Member: phospho-N-acetylmuramoyl-pentapeptide-transferase (EC 2.7.8.13). Genes: mraY (NCTC12278_00419, A0A2X3VDN4)
  UDP-N-acetyl-alpha-D-muramoyl-L-alanyl-gamma-D-glutamyl-L-lysyl-D-alanyl-D-alanine + di-trans,octa-cis-undecaprenyl phosphate = Mur2Ac(oyl-L-Ala-gamma-D-Glu-L-Lys-D-Ala-D-Ala)-di-trans,octa-cis-undecaprenyl diphosphate + UMP [RHEA:21920]
Member: undecaprenyldiphospho-muramoylpentapeptide beta-N-acetylglucosaminyltransferase (EC 2.4.1.227). Genes: murG (NCTC12278_00507, A0A2X3VDX6)
  Mur2Ac(oyl-L-Ala-gamma-D-Glu-L-Lys-D-Ala-D-Ala)-di-trans,octa-cis-undecaprenyl diphosphate + UDP-N-acetyl-alpha-D-glucosamine = beta-D-GlcNAc-(1->4)-Mur2Ac(oyl-L-Ala-gamma-D-Glu-L-Lys-D-Ala-D-Ala)-di-trans,octa-cis-undecaprenyl diphosphate + UDP + H(+) [RHEA:23192]
Member: UDP-N-acetylmuramate--L-alanine ligase (EC 6.3.2.8). Genes: murC (NCTC12278_01533, A0A2X3Y2B0)
  UDP-N-acetyl-alpha-D-muramate + L-alanine + ATP = UDP-N-acetyl-alpha-D-muramoyl-L-alanine + ADP + phosphate + H(+) [RHEA:23372]
Member: UDP-N-acetylmuramoyl-tripeptide--D-alanyl-D-alanine ligase (EC 6.3.2.10). Genes: murF (NCTC12278_00556, A0A2X3W2E3)
  D-alanyl-D-alanine + UDP-N-acetyl-alpha-D-muramoyl-L-alanyl-gamma-D-glutamyl-meso-2,6-diaminopimelate + ATP = UDP-N-acetyl-alpha-D-muramoyl-L-alanyl-gamma-D-glutamyl-meso-2,6-diaminopimeloyl-D-alanyl-D-alanine + ADP + phosphate + H(+) [RHEA:28374]
  UDP-N-acetyl-alpha-D-muramoyl-L-alanyl-gamma-D-glutamyl-L-lysine + D-alanyl-D-alanine + ATP = UDP-N-acetyl-alpha-D-muramoyl-L-alanyl-gamma-D-glutamyl-L-lysyl-D-alanyl-D-alanine + ADP + phosphate + H(+) [RHEA:16085]
Member: lipid II isoglutaminyl synthase (glutamine-hydrolyzing) (EC 6.3.5.13); glutaminase (EC 3.5.1.2). Genes: gatD (NCTC12278_00748, A0A2X3VF98)
  beta-D-GlcNAc-(1->4)-Mur2Ac(oyl-L-Ala-gamma-D-Glu-L-Lys-D-Ala-D-Ala)-di-trans,octa-cis-undecaprenyl diphosphate + L-glutamine + ATP + H2O = beta-D-GlcNAc-(1->4)-Mur2Ac(oyl-L-Ala-D-isoglutaminyl-L-Lys-D-Ala-D-Ala)-di-trans,octa-cis-undecaprenyl diphosphate + L-glutamate + ADP + phosphate + H(+) [RHEA:57928]
  L-glutamine + H2O = L-glutamate + NH4(+) [RHEA:15889]
Member: lipid II isoglutaminyl synthase (glutamine-hydrolyzing) (EC 6.3.5.13). Genes: murT (NCTC12278_00749, A0A2X3Y056)
  beta-D-GlcNAc-(1->4)-Mur2Ac(oyl-L-Ala-gamma-D-Glu-L-Lys-D-Ala-D-Ala)-di-trans,octa-cis-undecaprenyl diphosphate + L-glutamine + ATP + H2O = beta-D-GlcNAc-(1->4)-Mur2Ac(oyl-L-Ala-D-isoglutaminyl-L-Lys-D-Ala-D-Ala)-di-trans,octa-cis-undecaprenyl diphosphate + L-glutamate + ADP + phosphate + H(+) [RHEA:57928]
  beta-D-GlcNAc-(1->4)-Mur2Ac(oyl-L-Ala-gamma-D-Glu-L-Lys-D-Ala-D-Ala)-di-trans,octa-cis-undecaprenyl diphosphate + ATP = beta-D-GlcNAc-(1->4)-Mur2Ac(oyl-L-Ala-gamma-D-O-P-Glu-L-Lys-D-Ala-D-Ala)-di-trans,octa-cis-undecaprenyl diphosphate + ADP [RHEA:59488]
  beta-D-GlcNAc-(1->4)-Mur2Ac(oyl-L-Ala-gamma-D-O-P-Glu-L-Lys-D-Ala-D-Ala)-di-trans,octa-cis-undecaprenyl diphosphate + NH4(+) = beta-D-GlcNAc-(1->4)-Mur2Ac(oyl-L-Ala-D-isoglutaminyl-L-Lys-D-Ala-D-Ala)-di-trans,octa-cis-undecaprenyl diphosphate + phosphate + H(+) [RHEA:57932]
Other members. Genes: dacA (NCTC12278_00279, A0A2X3W4M9)
